Selenocysteinyl-tRNA(Sec) biosynthesis in Mycolicibacterium flavescens

Class: Aminoacyl-tRNA biosynthesis. Proteins placed by automatic annotation (unreviewed entries).

Sub-pathway: L-seryl-tRNA(Sec) from L-serine and tRNA(Sec)
Step 1 of 1: serine--tRNA ligase (EC 6.1.1.11). Genes: serS (BHQ18_25265, A0A1E3RB51)
  tRNA(Sec) + L-serine + ATP = L-seryl-tRNA(Sec) + AMP + diphosphate + H(+) [RHEA:42580]
  tRNA(Ser) + L-serine + ATP = L-seryl-tRNA(Ser) + AMP + diphosphate + H(+) [RHEA:12292]
